Organism: Homo sapiens
Evidence: text mining, prediction, high-throughput screens or automatic expansion of pathway diagrams; not curated as such by hand

Text-mined or predicted regulation:
- Transcription factors without a cited paper, each regulates transcription of [this gene product]: ELF3, HNF1B, PRDM1, SRF, TEAD1 [ReMap, DoRothEA confidence D]

Target: C5orf67
Identifier: F2Z3F1
Protein name: Uncharacterized protein C5orf67